Nucleotide excision repair - Corynebacterium ureicelerivorans
KEGG pathway cuv03420
Organism: Corynebacterium ureicelerivorans (Prokaryotes > Bacteria > Actinomycetota > Corynebacterium)
Derived from the reference map by orthology, which does not show that the pathway is active here.
Class: Genetic Information Processing > Replication and repair

Nucleotide excision repair (NER) is a mechanism to recognize and repair bulky DNA damage caused by compounds, environmental carcinogens, and exposure to UV-light. In humans hereditary defects in the NER pathway are linked to at least three diseases: xeroderma pigmentosum (XP), Cockayne syndrome (CS), and trichothiodystrophy (TTD). The repair of damaged DNA involves at least 30 polypeptides within two different sub-pathways of NER known as transcription-coupled repair (TCR-NER) and global genome repair (GGR-NER). TCR refers to the expedited repair of lesions located in the actively transcribed strand of genes by RNA polymerase II (RNAP II). In GGR-NER the first step of damage recognition involves XPC-hHR23B complex together with XPE complex (in prokaryotes, uvrAB complex). The following steps of GGR-NER and TCR-NER are similar.

Genes
  CUREI_04105: transcription-repair coupling factor [K03723; EC 5.6.2.4]
  CUREI_05685: excinuclease ABC subunit A [K03701]
  CUREI_07685: excinuclease ABC subunit A [K03701]
  CUREI_05655: excinuclease ABC subunit B [K03702]
  CUREI_06465: excinuclease ABC subunit C [K03703]
  CUREI_02565: ATP-dependent DNA helicase [K03657; EC 5.6.2.4]
  CUREI_03650: ATP-dependent DNA helicase PcrA [K03657; EC 5.6.2.4]
  CUREI_05630: DNA polymerase I [K02335; EC 2.7.7.7]
  CUREI_05210: DNA ligase [K01972; EC 6.5.1.2]
  CUREI_03340: helicase [K10843; EC 5.6.2.4]
